MapMan bin: RNA homeostasis > mRNA degradation > 3prime-5prime mRNA degradation
Species: Solanum tuberosum
Database: MapMan bin assignment (Mercator4 v7, UniTato)
Identifier: 16.1.3
Parent bin: RNA homeostasis > mRNA degradation
Child terms with annotated genes: RNA homeostasis > mRNA degradation > 3prime-5prime mRNA degradation > exoribonuclease *(SOV) (1)

RNA homeostasis > mRNA degradation > 3prime-5prime mRNA degradation > exoribonuclease *(SOV) (1):
- Soltu.DM.11G011030
